Organism: Mycobacterium gastri. Proteins placed by automatic annotation (unreviewed entries).

Member: 2-phospho-L-lactate transferase (EC 2.7.8.28). Genes: fbiA (AWC07_17390, A0A1X1UXX5)
  enolpyruvoyl-2-diphospho-5'-guanosine + 7,8-didemethyl-8-hydroxy-5-deazariboflavin = dehydro coenzyme F420-0 + GMP + H(+) [RHEA:27510]
Member: phosphoenolpyruvate guanylyltransferase (EC 2.7.7.105). Genes: fbiD (AWC07_23185, A0A1X1VZ70)
  phosphoenolpyruvate + GTP + H(+) = enolpyruvoyl-2-diphospho-5'-guanosine + diphosphate [RHEA:30519]
Member: coenzyme F420-0:L-glutamate ligase (EC 6.3.2.31); coenzyme F420-1:gamma-L-glutamate ligase (EC 6.3.2.34); dehydro coenzyme F420 reductase (EC 1.3.8.17). Genes: fbiB (AWC07_17395, A0A1X1UY05)
  oxidized coenzyme F420-0 + GTP + L-glutamate = oxidized coenzyme F420-1 + GDP + phosphate + H(+) [RHEA:30555]
  oxidized coenzyme F420-1 + GTP + L-glutamate = oxidized coenzyme F420-2 + GDP + phosphate + H(+) [RHEA:30523]
  oxidized coenzyme F420-0 + FMN + H(+) = dehydro coenzyme F420-0 + FMNH2 [RHEA:60360]
  oxidized coenzyme F420-(gamma-L-Glu)(n) + GTP + L-glutamate = oxidized coenzyme F420-(gamma-L-Glu)(n+1) + GDP + phosphate + H(+) [RHEA:51236]

Pathway: coenzyme F420 biosynthesis (cofactor biosynthesis) in Mycobacterium gastri.
